Organism: Miscanthus sinensis
Source: MapMan bin assignment (PLAZA 5.0)

Genes assigned to this bin (2):
- Misin01G470500
- Misin02G462200

MapMan bin: Photosynthesis > calvin cycle > phosphopentose epimerase
Identifier: 1.2.10
Parent bin: Photosynthesis > calvin cycle
